L-isoleucine biosynthesis in Rothia koreensis

Class: Amino-acid biosynthesis. Proteins placed by automatic annotation (unreviewed entries).

Sub-pathway: L-isoleucine from 2-oxobutanoate
Step 1 of 4: acetolactate synthase (EC 2.2.1.6). Genes: ilvN (GMA10_02580, A0A7K1LFZ3), GMA10_02575 (A0A7K1LFZ5)
  2 pyruvate + H(+) = (2S)-2-acetolactate + CO2 [RHEA:25249]
Step 2 of 4: ketol-acid reductoisomerase (NADP(+)) (EC 1.1.1.86); ketol-acid reductoisomerase [NAD(P)(+)] (EC 1.1.1.383). Genes: ilvC (GMA10_02585, A0A7K1LG58)
  (2R)-2,3-dihydroxy-3-methylbutanoate + NADP(+) = (2S)-2-acetolactate + NADPH + H(+) [RHEA:22068]
  (2R,3R)-2,3-dihydroxy-3-methylpentanoate + NADP(+) = (S)-2-ethyl-2-hydroxy-3-oxobutanoate + NADPH + H(+) [RHEA:13493]
Step 3 of 4: dihydroxy-acid dehydratase (EC 4.2.1.9). Genes: ilvD (GMA10_11955, A0A7M3SVU7)
  (2R)-2,3-dihydroxy-3-methylbutanoate = 3-methyl-2-oxobutanoate + H2O [RHEA:24809]
  (2R,3R)-2,3-dihydroxy-3-methylpentanoate = (S)-3-methyl-2-oxopentanoate + H2O [RHEA:27694]
Step 4 of 4: branched-chain-amino-acid transaminase (EC 2.6.1.42). Genes: GMA10_02615 (A0A7K1LFZ9)
  L-leucine + 2-oxoglutarate = 4-methyl-2-oxopentanoate + L-glutamate [RHEA:18321]
  L-valine + 2-oxoglutarate = 3-methyl-2-oxobutanoate + L-glutamate [RHEA:24813]
  L-isoleucine + 2-oxoglutarate = (S)-3-methyl-2-oxopentanoate + L-glutamate [RHEA:24801]
